Organism: Chlamydomonas reinhardtii
Source: MapMan bin assignment (MapMan 3, JGI v5.5)

Aspartate family (1):
CHLRE_10g463150v5

MapMan bin: amino acid metabolism > degradation > aromatic aa > tryptophan;amino acid metabolism > degradation > branched chain group > shared;amino acid metabolism > degradation
Parent bin: amino acid metabolism > degradation > aromatic aa > tryptophan;amino acid metabolism > degradation > branched chain group > shared;amino acid metabolism
Child terms with annotated genes: amino acid metabolism > degradation > aromatic aa > tryptophan;amino acid metabolism > degradation > branched chain group > shared;amino acid metabolism > degradation > aspartate family (1)
